ABC transporters - Kocuria varians
KEGG pathway kvr02010
Organism: Kocuria varians (Prokaryotes > Bacteria > Actinomycetota > Kocuria)
Derived from the reference map by orthology, which does not show that the pathway is active here.
Class: Environmental Information Processing > Membrane transport

The ATP-binding cassette (ABC) transporters form one of the largest known protein families, and are widespread in bacteria, archaea, and eukaryotes. They couple ATP hydrolysis to active transport of a wide variety of substrates such as ions, sugars, lipids, sterols, peptides, proteins, and drugs. The structure of a prokaryotic ABC transporter usually consists of three components; typically two integral membrane proteins each having six transmembrane segments, two peripheral proteins that bind and hydrolyze ATP, and a periplasmic (or lipoprotein) substrate-binding protein. Many of the genes for the three components form operons as in fact observed in many bacterial and archaeal genomes. On the other hand, in a typical eukaryotic ABC transporter, the membrane spanning protein and the ATP-binding protein are fused, forming a multi-domain protein with the membrane-spanning domain (MSD) and the nucleotide-binding domain (NBD).

[Interactions and regulation (reference wiring, genes placed by orthology)]
  Orthophosphate is linked to the complex of pstB1 + pstC2 + pstS3 (relation type not given).
  Teichoic acid is linked to the complex of tagH_1 + CIB50_0001870 [tagG] (relation type not given).
  Hemine is linked to the complex of yknY_2 + CIB50_0001465 [hrtB] (relation type not given).
  Molybdate is linked to the complex of modC + modA (relation type not given).
  L-Cystine is linked to the complex of tcyC + yecS_2 + tcyA (relation type not given).
  Maltose/Maltodextrin is linked to sugC (relation type not given).
  Betaine/Choline/L-Proline is linked to the complex of osmV_1/osmV_2 + opuCB group (opuCB, opuBD, opuBB_1, opuBB_2) + opuCC/CIB50_0002450 [opuC] (relation type not given).
  Galactose oligosaccharide/Cyclomaltodextrin/Maltodextrin is linked to sugC (relation type not given).
  Melibiose/Raffinose/Isomaltotriose is linked to sugC (relation type not given).
  Mannitol/D-Sorbitol is linked to sugC (relation type not given).
  D-Methionine is linked to the complex of metN + metP + metQ (relation type not given).
  Sucrose/Maltose/alpha,alpha-Trehalose is linked to sugC (relation type not given).
  alpha,alpha-Trehalose/Maltose is linked to the complex of sugB + sugA + lpqY (relation type not given).
  Glutathione is linked to the complex of oppC + CIB50_0002353 [gsiC] + CIB50_0002354 [gsiB] (relation type not given).
  Cellobiose is linked to sugC (relation type not given).
  alpha-1,5-L-Arabinobiose/alpha-1,5-L-Arabinotriose/alpha-1,5-L-Arabinotetraose is linked to sugC (relation type not given).
  Chitobiose is linked to sugC (relation type not given).
  Manganese is linked to the complex of znuC_1 + mntB + hpf_1 (relation type not given).
  Coelichelin/Fe-enterobactin is linked to the complex of fepB/yfiY + yfiZ_1 + yusV_1 + yfhA/fecD (relation type not given).
  D-Glucose/D-Mannose is linked to sugC (relation type not given).
  Adenosine/Inosine/Uridine is linked to the complex of tmpC + CIB50_0001312 [nupC] + mglA + CIB50_0001311 [nupB] (relation type not given).
  Biotin is linked to the complex of bioN + bioM + bioY (relation type not given).
  Biotin is linked to the complex of ykoC + bioY (relation type not given).

[Genes]
  modA (CIB50_0000533): Molybdate-binding protein [K02020]
  modC (CIB50_0000532): Molybdenum import ATP-binding protein ModC [K02017, K02018; EC 7.3.2.5]
  opuCC (CIB50_0000653): Carnitine transport binding protein OpuCC [K05845]
  CIB50_0002450: hypothetical protein [K05845]
  opuCB (CIB50_0000654): Glycine betaine/carnitine/choline transport system permease protein OpuCB [K05846]
  opuBD (CIB50_0000655): Choline transport system permease protein OpuBD [K05846]
  opuBB_1 (CIB50_0001068): Choline transport system permease protein OpuBB [K05846]
  opuBB_2 (CIB50_0001070): Choline transport system permease protein OpuBB [K05846]
  osmV_1 (CIB50_0000656): Osmoprotectant import ATP-binding protein OsmV [K05847; EC 7.6.2.9]
  osmV_2 (CIB50_0001069): Osmoprotectant import ATP-binding protein OsmV [K05847; EC 7.6.2.9]
  sugC (CIB50_0000327): Trehalose import ATP-binding protein SugC [K10112; EC 7.5.2.-]
  lpqY (CIB50_0000324): Trehalose-binding lipoprotein LpqY [K10236]
  sugA (CIB50_0000325): Trehalose transport system permease protein SugA [K10237]
  sugB (CIB50_0000326): Trehalose transport system permease protein SugB [K10238]
  tmpC (CIB50_0001309): Membrane lipoprotein TmpC [K07335]
  CIB50_0001311: hypothetical protein [K23535]
  CIB50_0001312: hypothetical protein [K23536]
  mglA (CIB50_0001310): Galactose/methyl galactoside import ATP-binding protein MglA [K23537]
  pstS3 (CIB50_0001178): Phosphate-binding protein PstS3 [K02040]
  pstC2 (CIB50_0001179): Phosphate transport system permease protein PstC 2 [K02037]
  pstB1 (CIB50_0001180): Phosphate import ATP-binding protein PstB 1 [K02036, K02038; EC 7.3.2.1]
  tcyA (CIB50_0000603): L-cystine-binding protein TcyA [K02424]
  yecS_2 (CIB50_0000604): L-cystine transport system permease protein YecS [K10009]
  tcyC (CIB50_0000605): L-cystine import ATP-binding protein TcyC [K10010; EC 7.4.2.1]
  metQ (CIB50_0001483): D-methionine-binding lipoprotein MetQ [K02073]
  metP (CIB50_0001485): Methionine import system permease protein MetP [K02072]
  metN (CIB50_0001484): Methionine import ATP-binding protein MetN [K02071]
  CIB50_0002354: putative lipoprotein [K13889]
  CIB50_0002353: Putative peptide transport permease protein [K13890]
  oppC (CIB50_0002352): Oligopeptide transport system permease protein OppC [K13891]
  fepB (CIB50_0000425): Ferrienterobactin-binding periplasmic protein [K23185]
  yfiY (CIB50_0002047): putative siderophore-binding lipoprotein YfiY [K25286]
  yfiZ_1 (CIB50_0000422): putative siderophore transport system permease protein YfiZ [K23186]
  yfhA (CIB50_0000423): putative siderophore transport system permease protein YfhA [K23187]
  fecD (CIB50_0002045): Fe(3+) dicitrate transport system permease protein FecD [K23187]
  yusV_1 (CIB50_0000424): putative siderophore transport system ATP-binding protein YusV [K23188; EC 7.2.2.17, 7.2.2.-]
  hpf_1 (CIB50_0000585): Putative metal ABC transporter substrate-binding protein Hpf [K11601]
  mntB (CIB50_0000587): Manganese transport system membrane protein MntB [K11602]
  znuC_1 (CIB50_0000586): Zinc import ATP-binding protein ZnuC [K11603; EC 7.2.2.5]
  bioY (CIB50_0001894): Biotin transporter BioY [K03523]
  bioN (CIB50_0001896): Energy-coupling factor transporter transmembrane protein BioN [K16783]
  bioM (CIB50_0001895): Biotin transport ATP-binding protein BioM [K16784; EC 7.6.2.-]
  ykoC (CIB50_0000308): Putative HMP/thiamine permease protein YkoC [K16785]
  CIB50_0001870: hypothetical protein [K09692]
  tagH_1 (CIB50_0001869): Teichoic acids export ATP-binding protein TagH [K09693; EC 7.5.2.4]
  CIB50_0001465: putative ABC transporter permease [K09813]
  yknY_2 (CIB50_0001466): putative ABC transporter ATP-binding protein YknY [K09814; EC 7.6.2.-]
  CIB50_0001243: putative ABC transporter ATP-binding protein [K18887]
  CIB50_0001242: putative ABC transporter ATP-binding protein [K18888]
  ettA_2 (CIB50_0002241): Energy-dependent translational throttle protein EttA [K18230]
